Tetrahydrofolate interconversion in Gottschalkia purinilytica

Class: One-carbon metabolism. Proteins placed by automatic annotation (unreviewed entries).

Member: glycine hydroxymethyltransferase (EC 2.1.2.1). Genes: glyA (CLPU_5c00170, A0A0L0WBJ4)
  (6R)-5,10-methylene-5,6,7,8-tetrahydrofolate + glycine + H2O = (6S)-5,6,7,8-tetrahydrofolate + L-serine [RHEA:15481]
Member: methylenetetrahydrofolate reductase (NADH) (EC 1.5.1.54); methylenetetrahydrofolate reductase [NAD(P)H] (EC 1.5.1.20). Genes: metF (CLPU_18c00040, A0A0L0W771)
  (6S)-5-methyl-5,6,7,8-tetrahydrofolate + NAD(+) = (6R)-5,10-methylene-5,6,7,8-tetrahydrofolate + NADH + H(+) [RHEA:19821]
Member: formate--tetrahydrofolate ligase (EC 6.3.4.3). Genes: fhs (CLPU_42c00010, A0A0L0W622)
  (6S)-5,6,7,8-tetrahydrofolate + formate + ATP = (6R)-10-formyltetrahydrofolate + ADP + phosphate [RHEA:20221]
Member: methylenetetrahydrofolate dehydrogenase (NADP(+)) (EC 1.5.1.5); methenyltetrahydrofolate cyclohydrolase (EC 3.5.4.9). Genes: folD (CLPU_2c01230, A0A0L0WDW6)
  (6R)-5,10-methylene-5,6,7,8-tetrahydrofolate + NADP(+) = (6R)-5,10-methenyltetrahydrofolate + NADPH [RHEA:22812]
  (6R)-5,10-methenyltetrahydrofolate + H2O = (6R)-10-formyltetrahydrofolate + H(+) [RHEA:23700]
Member: methenyltetrahydrofolate cyclohydrolase (EC 3.5.4.9); methylenetetrahydrofolate dehydrogenase (NADP(+)) (EC 1.5.1.5). Genes: folD (CLPU_3c00470, A0A0L0WCR2)
  (6R)-5,10-methenyltetrahydrofolate + H2O = (6R)-10-formyltetrahydrofolate + H(+) [RHEA:23700]
  (6R)-5,10-methylene-5,6,7,8-tetrahydrofolate + NADP(+) = (6R)-5,10-methenyltetrahydrofolate + NADPH [RHEA:22812]
Other members. Genes: CLPU_4c00250 (A0A0L0WBY8)
